Glycolysis in Flavobacterium amnicola

Class: Carbohydrate degradation. Proteins placed by automatic annotation (unreviewed entries).

Sub-pathway: D-glyceraldehyde 3-phosphate and glycerone phosphate from D-glucose
Step 2 of 4: glucose-6-phosphate isomerase (EC 5.3.1.9). Genes: pgi (EQG63_02545, A0A4Q1K617)
  alpha-D-glucose 6-phosphate = beta-D-fructose 6-phosphate [RHEA:11816]
Step 3 of 4: 6-phosphofructokinase (EC 2.7.1.11). Genes: pfkA (EQG63_11030, A0A4Q1K0S7)
  beta-D-fructose 6-phosphate + ATP = beta-D-fructose 1,6-bisphosphate + ADP + H(+) [RHEA:16109]
Step 4 of 4: fructose-bisphosphate aldolase (EC 4.1.2.13). Genes: EQG63_05110 (A0A4V1N2D3)
  beta-D-fructose 1,6-bisphosphate = D-glyceraldehyde 3-phosphate + dihydroxyacetone phosphate [RHEA:14729]

Sub-pathway: D-glyceraldehyde 3-phosphate from glycerone phosphate
Step 1 of 1: triose-phosphate isomerase (EC 5.3.1.1). Genes: tpiA (EQG63_09030, A0A4Q1K1E7)
  D-glyceraldehyde 3-phosphate = dihydroxyacetone phosphate [RHEA:18585]

Sub-pathway: pyruvate from D-glyceraldehyde 3-phosphate
Step 2 of 5: phosphoglycerate kinase (EC 2.7.2.3). Genes: pgk (EQG63_03340, A0A4Q1K6E2)
  (2R)-3-phosphoglycerate + ATP = (2R)-3-phospho-glyceroyl phosphate + ADP [RHEA:14801]
Step 3 of 5: phosphoglycerate mutase (2,3-diphosphoglycerate-dependent) (EC 5.4.2.11); phosphoglycerate mutase (2,3-diphosphoglycerate-independent) (EC 5.4.2.12). Genes: gpmI (EQG63_04140, A0A4Q1K5R2)
  (2R)-2-phosphoglycerate = (2R)-3-phosphoglycerate [RHEA:15901]
Step 4 of 5: phosphopyruvate hydratase (EC 4.2.1.11). Genes: eno (EQG63_09990, A0A4Q1K1K7)
  (2R)-2-phosphoglycerate = phosphoenolpyruvate + H2O [RHEA:10164]
Step 5 of 5: pyruvate kinase (EC 2.7.1.40). Genes: pyk (EQG63_02505, A0A4Q1K5E1)
  pyruvate + ATP = phosphoenolpyruvate + ADP + H(+) [RHEA:18157]
